# Glycolysis / Gluconeogenesis - Paenisporosarcina antarctica
KEGG pathway panc00010
Organism: Paenisporosarcina antarctica (Prokaryotes > Bacteria > Bacilli > Paenisporosarcina)
The steps and any description are KEGG's general ones. This genome's genes are matched to them by orthology.
Class: Metabolism > Carbohydrate metabolism

Glycolysis is the process of converting glucose into pyruvate and generating small amounts of ATP (energy) and NADH (reducing power). It is a central pathway that produces important precursor metabolites: six-carbon compounds of glucose-6P and fructose-6P and three-carbon compounds of glycerone-P, glyceraldehyde-3P, glycerate-3P, phosphoenolpyruvate, and pyruvate. Acetyl-CoA, another important precursor metabolite, is produced by oxidative decarboxylation of pyruvate. When the enzyme genes of this pathway are examined in completely sequenced genomes, the reaction steps of three-carbon compounds from glycerone-P to pyruvate form a conserved core module, which is found in almost all organisms and which sometimes contains operon structures in bacterial genomes. Gluconeogenesis is a synthesis pathway of glucose from noncarbohydrate precursors. It is essentially a reversal of glycolysis with minor variations of alternative paths.

Glycolysis (Embden-Meyerhof pathway), glucose => pyruvate (module M00001, complete in this genome):
Step 1: alpha-D-Glucose => alpha-D-Glucose 6-phosphate. ATP + alpha-D-Glucose <=> ADP + alpha-D-Glucose 6-phosphate (R01786, EC 2.7.1.2). Catalysed by glucokinase: E2636_11985.
Step 2: alpha-D-Glucose 6-phosphate <=> D-Fructose 6-phosphate (R13199, EC 5.3.1.9). Catalysed by glucose-6-phosphate isomerase: E2636_11970.
Step 3: D-Fructose 6-phosphate => D-Fructose 1,6-bisphosphate. ATP + D-Fructose 6-phosphate <=> ADP + D-Fructose 1,6-bisphosphate (R00756, EC 2.7.1.11). Catalysed by 6-phosphofructokinase 1: pfkA (E2636_05865).
Step 4: D-Fructose 1,6-bisphosphate <=> Glycerone phosphate + D-Glyceraldehyde 3-phosphate (R01068, EC 4.1.2.13). Catalysed by fructose-bisphosphate aldolase, class I: E2636_02840; fructose-bisphosphate aldolase, class II: E2636_13565.
Step 5: Glycerone phosphate <=> D-Glyceraldehyde 3-phosphate. D-Glyceraldehyde 3-phosphate <=> Glycerone phosphate (R01015, EC 5.3.1.1). Catalysed by triosephosphate isomerase (TIM): E2636_04860.
Step 6: D-Glyceraldehyde 3-phosphate <=> 3-Phospho-D-glyceroyl phosphate. D-Glyceraldehyde 3-phosphate + Orthophosphate + NAD+ <=> 3-Phospho-D-glyceroyl phosphate + NADH + H+ (R01061, EC 1.2.1.12, 1.2.1.59). Catalysed by glyceraldehyde 3-phosphate dehydrogenase (phosphorylating): gap (E2636_04850); glyceraldehyde-3-phosphate dehydrogenase (NAD(P)+) (phosphorylating): E2636_05945. Alternatively: D-Glyceraldehyde 3-phosphate + Orthophosphate + NADP+ <=> 3-Phospho-D-glyceroyl phosphate + NADPH + H+ (R01063, EC 1.2.1.59). Catalysed by glyceraldehyde-3-phosphate dehydrogenase (NAD(P)+) (phosphorylating): E2636_05945.
Step 7: 3-Phospho-D-glyceroyl phosphate <=> 3-Phospho-D-glycerate. ATP + 3-Phospho-D-glycerate <=> ADP + 3-Phospho-D-glyceroyl phosphate (R01512, EC 2.7.2.3). Catalysed by phosphoglycerate kinase: E2636_04855.
Step 8: 3-Phospho-D-glycerate <=> 2-Phospho-D-glycerate. 2-Phospho-D-glycerate <=> 3-Phospho-D-glycerate (R01518, EC 5.4.2.11, 5.4.2.12). Catalysed by 2,3-bisphosphoglycerate-dependent phosphoglycerate mutase: E2636_01685; 2,3-bisphosphoglycerate-independent phosphoglycerate mutase: E2636_04865.
Step 9: 2-Phospho-D-glycerate <=> Phosphoenolpyruvate. 2-Phospho-D-glycerate <=> Phosphoenolpyruvate + H2O (R00658, EC 4.2.1.11). Catalysed by enolase 1/2/3: E2636_04870.
Step 10: Phosphoenolpyruvate => Pyruvate. ATP + Pyruvate <=> ADP + Phosphoenolpyruvate (R00200, EC 2.7.1.40). Catalysed by pyruvate kinase: pyk (E2636_05870).

Gluconeogenesis, oxaloacetate => fructose-6P (module M00003, complete in this genome):
Step 1: Oxaloacetate => Phosphoenolpyruvate. ATP + Oxaloacetate <=> ADP + Phosphoenolpyruvate + CO2 (R00341, EC 4.1.1.49). Catalysed by phosphoenolpyruvate carboxykinase (ATP): pckA (E2636_05490).
Step 2: Phosphoenolpyruvate <=> 2-Phospho-D-glycerate. Reaction R00658 (E2636_04870), as in step 9 of module M00001.
Step 3: 2-Phospho-D-glycerate <=> 3-Phospho-D-glycerate. Reaction R01518 (E2636_01685, E2636_04865), as in step 8 of module M00001.
Step 4: 3-Phospho-D-glycerate <=> 3-Phospho-D-glyceroyl phosphate. Reaction R01512 (E2636_04855), as in step 7 of module M00001.
Step 5: 3-Phospho-D-glyceroyl phosphate <=> D-Glyceraldehyde 3-phosphate. Reaction R01061 (gap, E2636_05945), as in step 6 of module M00001. Alternatively: Reaction R01063 (E2636_05945), as in step 6 of module M00001.
Step 6: D-Glyceraldehyde 3-phosphate <=> Glycerone phosphate. Reaction R01015 (E2636_04860), as in step 5 of module M00001.
Step 7: Glycerone phosphate + D-Glyceraldehyde 3-phosphate <=> D-Fructose 1,6-bisphosphate. Reaction R01068 (E2636_02840, E2636_13565), as in step 4 of module M00001.
Step 8: D-Fructose 1,6-bisphosphate => D-Fructose 6-phosphate. D-Fructose 1,6-bisphosphate + H2O <=> D-Fructose 6-phosphate + Orthophosphate (R00762, EC 3.1.3.11). Catalysed by fructose-1,6-bisphosphatase II: glpX (E2636_13550); fructose-1,6-bisphosphatase III: E2636_01240.

Pyruvate oxidation, pyruvate => acetyl-CoA (module M00307, complete in this genome):
Step 1: Pyruvate + Thiamin diphosphate => 2-(alpha-Hydroxyethyl)thiamine diphosphate. Pyruvate + Thiamin diphosphate <=> 2-(alpha-Hydroxyethyl)thiamine diphosphate + CO2 (R00014, EC 1.2.4.1). Catalysed by pyruvate dehydrogenase E1 component subunit alpha: pdhA (E2636_10805); pyruvate dehydrogenase E1 component subunit beta: E2636_10800.
Step 2: 2-(alpha-Hydroxyethyl)thiamine diphosphate + Enzyme N6-(lipoyl)lysine <=> [Dihydrolipoyllysine-residue acetyltransferase] S-acetyldihydrolipoyllysine + Thiamin diphosphate (R03270, EC 1.2.4.1). Catalysed by pyruvate dehydrogenase E1 component subunit alpha: pdhA; pyruvate dehydrogenase E1 component subunit beta: E2636_10800.
Step 3: [Dihydrolipoyllysine-residue acetyltransferase] S-acetyldihydrolipoyllysine <=> Acetyl-CoA + Enzyme N6-(dihydrolipoyl)lysine. Acetyl-CoA + Enzyme N6-(dihydrolipoyl)lysine <=> CoA + [Dihydrolipoyllysine-residue acetyltransferase] S-acetyldihydrolipoyllysine (R02569, EC 2.3.1.12). Catalysed by pyruvate dehydrogenase E2 component (dihydrolipoyllysine-residue acetyltransferase): E2636_10795.
Alternative to steps 1-3: Pyruvate => Acetyl-CoA. Pyruvate + CoA + NAD+ <=> Acetyl-CoA + CO2 + NADH + H+ (R00209, EC 1.2.1.104). Catalysed by pyruvate dehydrogenase E1 component subunit alpha: pdhA; pyruvate dehydrogenase E1 component subunit beta: E2636_10800; dihydrolipoyl dehydrogenase: lpdA (E2636_07350), E2636_08180, lpdA (E2636_10790); pyruvate dehydrogenase E2 component (dihydrolipoyllysine-residue acetyltransferase): E2636_10795.
Step 4: Enzyme N6-(dihydrolipoyl)lysine <=> Enzyme N6-(lipoyl)lysine. Enzyme N6-(dihydrolipoyl)lysine + NAD+ <=> Enzyme N6-(lipoyl)lysine + NADH + H+ (R07618, EC 1.8.1.4). Catalysed by dihydrolipoyl dehydrogenase: lpdA, E2636_08180.

Further reactions:
beta-D-Glucose => beta-D-Glucose 6-phosphate. ATP + beta-D-Glucose <=> ADP + beta-D-Glucose 6-phosphate (R01600, EC 2.7.1.2). Catalysed by glucokinase: E2636_11985.
alpha-D-Glucose 6-phosphate <=> beta-D-Glucose 6-phosphate (R02739, EC 5.3.1.9). Catalysed by glucose-6-phosphate isomerase: E2636_11970.
alpha-D-Glucose 6-phosphate <=> beta-D-Fructose 6-phosphate (R02740, EC 5.3.1.9). Catalysed by glucose-6-phosphate isomerase: E2636_11970.
Acetate => Acetyl-CoA. ATP + Acetate + CoA <=> AMP + Diphosphate + Acetyl-CoA (R00235, EC 6.2.1.1). Catalysed by acetyl-CoA synthetase: E2636_00310, acsA (E2636_03485), acsA (E2636_05705), E2636_14720.
Acetaldehyde <=> Acetate. Acetaldehyde + NAD+ + H2O <=> Acetate + NADH + H+ (R00710, EC 1.2.1.3). Catalysed by aldehyde dehydrogenase (NAD+): E2636_08240, E2636_11065.
Acetaldehyde <=> Acetate. Acetaldehyde + NADP+ + H2O <=> Acetate + NADPH + H+ (R00711, EC 1.2.1.-). Catalysed by aldehyde dehydrogenase: E2636_17505.
(S)-Lactate <=> Pyruvate. (S)-Lactate + NAD+ <=> Pyruvate + NADH + H+ (R00703, EC 1.1.1.27). Catalysed by L-lactate dehydrogenase: E2636_02865.
Ethanol <=> Acetaldehyde. Ethanol + NAD+ <=> Acetaldehyde + NADH + H+ (R00754, EC 1.1.1.1). Catalysed by S-(hydroxymethyl)glutathione dehydrogenase / alcohol dehydrogenase: E2636_17140.
D-Glucose 1-phosphate <=> alpha-D-Glucose 6-phosphate (R00959, EC 5.4.2.2). Catalysed by phosphoglucomutase: E2636_04300.
D-Glucose => alpha-D-Glucose 6-phosphate. Protein N(pi)-phospho-L-histidine + D-Glucose <=> Protein histidine + alpha-D-Glucose 6-phosphate (R02738, EC 2.7.1.199). Catalysed by glucose PTS system EIICBA or EIICB component: E2636_02810.

Modules complete in this genome:
Glycolysis, core module involving three-carbon compounds (M00002)
Gluconeogenesis, oxaloacetate => fructose-6P (M00003)
Glycolysis (Embden-Meyerhof pathway), glucose => pyruvate (M00001)
Pyruvate oxidation, pyruvate => acetyl-CoA (M00307)
